MapMan bin: Secondary metabolism > terpenoids > carotenoid biosynthesis
Species: Digitaria exilis
Database: MapMan bin assignment (PLAZA 5.0)
Identifier: 9.1.6
Parent bin: Secondary metabolism > terpenoids
Child terms with annotated genes: Secondary metabolism > terpenoids > carotenoid biosynthesis > carotenes (17); Secondary metabolism > terpenoids > carotenoid biosynthesis > xanthophylls (17); Secondary metabolism > terpenoids > carotenoid biosynthesis > apocarotenoids (7)

Secondary metabolism > terpenoids > carotenoid biosynthesis > carotenes (17):
Dexi8B01G0011630, Dexi3B01G0029920, Dexi8A01G0012920, Dexi9B01G0044340, Dexi3A01G0036040, Dexi2A01G0006860, Dexi4B01G0023750, Dexi2B01G0024190, Dexi4A01G0024430, Dexi2B01G0006350, Dexi2A01G0025580, Dexi9A01G0045020, Dexi1B01G0007060, Dexi1A01G0007260, Dexi3A01G0028830, Dexi3B01G0038000, DexiUA01G0003620

Secondary metabolism > terpenoids > carotenoid biosynthesis > xanthophylls (17):
- Dexi1A01G0005840
- Dexi1A01G0031520
- Dexi1B01G0005530
- Dexi1B01G0030490
- Dexi4A01G0008720
- Dexi5A01G0008150
- Dexi5B01G0008660
- Dexi7A01G0004030
- Dexi7A01G0008010
- Dexi7A01G0016450
- Dexi7B01G0004980
- Dexi7B01G0008890
- Dexi7B01G0017040
- Dexi9A01G0019250
- Dexi9A01G0048600
- Dexi9B01G0018770
- Dexi9B01G0048030

Secondary metabolism > terpenoids > carotenoid biosynthesis > apocarotenoids (7):
Dexi2A01G0014960, Dexi3A01G0036770, Dexi3B01G0038610, Dexi4A01G0004680, Dexi4B01G0006240, Dexi9A01G0024160, Dexi9B01G0023990
